Organism: Desulfurobacterium thermolithotrophum DSM 11699, genome GCF_000191045.1 (Aquificota); 3 of 4 orthologous groups of one pathway present.

- ProB, Glutamate 5-kinase (COG0263; EC 2.7.2.11): DESTER_RS01370 (WP_013637884.1, 354 aa)
  L-glutamate + ATP = L-glutamyl 5-phosphate + ADP
- ProA, Gamma-glutamyl phosphate reductase (COG0014; EC 1.2.1.41): DESTER_RS05425 (WP_013638648.1, 415 aa)
  L-glutamate 5-semialdehyde + phosphate + NADP(+) = L-glutamyl 5-phosphate + NADPH + H(+)
- ProC, Pyrroline-5-carboxylate reductase (COG0345; EC 1.5.1.2): DESTER_RS02420 (WP_013638084.1, 260 aa), DESTER_RS02485 (WP_013638096.1, 272 aa)
  (1) L-proline + NAD(+) = (S)-1-pyrroline-5-carboxylate + NADH + 2 H(+). (2) L-proline + NADP(+) = (S)-1-pyrroline-5-carboxylate + NADPH + 2 H(+)
Not found in this genome: OCDMu (COG2423)

Pathway or system: Proline biosynthesis.
